Tetrahydrofolate biosynthesis in Homoserinimonas hongtaonis

Class: Cofactor biosynthesis. Proteins placed by automatic annotation (unreviewed entries).

Sub-pathway: 2-amino-4-hydroxy-6-hydroxymethyl-7,8-dihydropteridine diphosphate from 7,8-dihydroneopterin triphosphate
Step 3 of 4: dihydroneopterin aldolase (EC 4.1.2.25). Genes: folB (DF220_06595, A0A2U1T3N2)
  7,8-dihydroneopterin = 6-hydroxymethyl-7,8-dihydropterin + glycolaldehyde [RHEA:10540]
Step 4 of 4: 2-amino-4-hydroxy-6-hydroxymethyldihydropteridine diphosphokinase (EC 2.7.6.3). Genes: folK (DF220_06590, A0A2U1T0Z9)
  6-hydroxymethyl-7,8-dihydropterin + ATP = (7,8-dihydropterin-6-yl)methyl diphosphate + AMP + H(+) [RHEA:11412]

Sub-pathway: 7,8-dihydrofolate from 2-amino-4-hydroxy-6-hydroxymethyl-7,8-dihydropteridine diphosphate and 4-aminobenzoate
Step 1 of 2: dihydropteroate synthase (EC 2.5.1.15). Genes: folP (DF220_06600, A0A2U1T3R2)
  (7,8-dihydropterin-6-yl)methyl diphosphate + 4-aminobenzoate = 7,8-dihydropteroate + diphosphate [RHEA:19949]

Sub-pathway: 5,6,7,8-tetrahydrofolate from 7,8-dihydrofolate
Step 1 of 1: dihydrofolate reductase (EC 1.5.1.3). Genes: DF220_13190 (A0A2U1SXT1)
  (6S)-5,6,7,8-tetrahydrofolate + NADP(+) = 7,8-dihydrofolate + NADPH + H(+) [RHEA:15009]

Not placed at a step:
Other members. Genes: folP (DF220_10460, A0A2U1T2U8)
